Organism: Desulfuromonas thiophila. Proteins placed by automatic annotation (unreviewed entries).

Sub-pathway: L-homocysteine from S-adenosyl-L-homocysteine
Step 1 of 1: adenosylhomocysteinase (EC 3.13.2.1). Genes: ahcY (SAMN05661003_104153, A0A1G7APV7)
  S-adenosyl-L-homocysteine + H2O = L-homocysteine + adenosine [RHEA:21708]

Pathway: L-homocysteine biosynthesis (amino-acid biosynthesis) in Desulfuromonas thiophila.
